Ectoine biosynthesis in Hyphomonas hirschiana VP5

Class: Amine and polyamine biosynthesis. Proteins placed by automatic annotation (unreviewed entries).

Sub-pathway: L-ectoine from L-aspartate 4-semialdehyde
Step 1 of 3: diaminobutyrate--2-oxoglutarate transaminase (EC 2.6.1.76). Genes: HHI_11331 (A0A059FQ56)
  L-2,4-diaminobutanoate + 2-oxoglutarate = L-aspartate 4-semialdehyde + L-glutamate [RHEA:11160]
Step 2 of 3: diaminobutyrate acetyltransferase (EC 2.3.1.178). Genes: ectA (HHI_11336, A0A059FPK5)
  L-2,4-diaminobutanoate + acetyl-CoA = (2S)-4-acetamido-2-aminobutanoate + CoA + H(+) [RHEA:16901]
Step 3 of 3: ectoine synthase (EC 4.2.1.108). Genes: ectC (HHI_11326, A0A059FPP0)
  (2S)-4-acetamido-2-aminobutanoate = L-ectoine + H2O [RHEA:17281]
